Cysteine and methionine metabolism - Actinomyces israelii
KEGG pathway air00270
Organism: Actinomyces israelii (Prokaryotes > Bacteria > Actinomycetota > Actinomyces)
Derived from the reference map by orthology, which does not show that the pathway is active here.
Class: Metabolism > Amino acid metabolism

Cysteine and methionine are sulfur-containing amino acids. Cysteine is synthesized from serine through different pathways in different organism groups. In bacteria and plants, cysteine is converted from serine (via acetylserine) by transfer of hydrogen sulfide. In animals, methionine-derived homocysteine is used as sulfur source and its condensation product with serine (cystathionine) is converted to cysteine. Cysteine is metabolized to pyruvate in multiple routes. Methionine is an essential amino acid, which animals cannot synthesize. In bacteria and plants, methionine is synthesized from aspartate. S-Adenosylmethionine (SAM), synthesized from methionine and ATP, is a methyl group donor in many important transfer reactions including DNA methylation for regulation of gene expression. SAM may also be used to regenerate methionine in the methionine salvage pathway.

[Methionine biosynthesis, aspartate => homoserine => methionine (module M00017, complete in this genome)]
(1) L-Aspartate => 4-Phospho-L-aspartate. ATP + L-Aspartate <=> ADP + 4-Phospho-L-aspartate (R00480, EC 2.7.2.4). Catalysed by aspartate kinase: lysC (NCTC12972_01796).
(2) 4-Phospho-L-aspartate => L-Aspartate 4-semialdehyde. L-Aspartate 4-semialdehyde + Orthophosphate + NADP+ <=> 4-Phospho-L-aspartate + NADPH + H+ (R02291, EC 1.2.1.11). Catalysed by aspartate-semialdehyde dehydrogenase: asd (NCTC12972_01795).
(3) L-Aspartate 4-semialdehyde <=> L-Homoserine. L-Homoserine + NAD+ <=> L-Aspartate 4-semialdehyde + NADH + H+ (R01773, EC 1.1.1.3). Catalysed by homoserine dehydrogenase: hom (NCTC12972_00287). Alternatively: L-Homoserine + NADP+ <=> L-Aspartate 4-semialdehyde + NADPH + H+ (R01775, EC 1.1.1.3). Catalysed by homoserine dehydrogenase: hom.
(4) L-Homoserine <=> O-Succinyl-L-homoserine. Succinyl-CoA + L-Homoserine <=> CoA + O-Succinyl-L-homoserine (R01777, EC 2.3.1.46). Catalysed by homoserine O-acetyltransferase/O-succinyltransferase: metX (NCTC12972_01551).
(5) O-Succinyl-L-homoserine => L-Cystathionine. O-Succinyl-L-homoserine + L-Cysteine <=> L-Cystathionine + Succinate (R03260, EC 2.5.1.48). Catalysed by cystathionine gamma-synthase: metI (AIF0345_3110).
(6) From the product of step 3: L-Homoserine => O-Phospho-L-homoserine. ATP + L-Homoserine <=> ADP + O-Phospho-L-homoserine (R01771, EC 2.7.1.39). Catalysed by homoserine kinase: thrB (AIF0345_0963), thrB (NCTC12972_00288).
(7) O-Phospho-L-homoserine => L-Cystathionine. Reaction R13363. No gene is listed for this step.
(8) L-Cystathionine => L-Homocysteine. L-Cystathionine + H2O <=> L-Homocysteine + Ammonia + Pyruvate (R01286, EC 4.4.1.13). Catalysed by cysteine-S-conjugate beta-lyase: patB (NCTC12972_00557).
(9) L-Homocysteine => L-Methionine. 5-Methyltetrahydropteroyltri-L-glutamate + L-Homocysteine <=> Tetrahydropteroyltri-L-glutamate + L-Methionine (R04405, EC 2.1.1.14). Catalysed by 5-methyltetrahydropteroyltriglutamate--homocysteine methyltransferase: metE (NCTC12972_01714).

[Cysteine biosynthesis, serine => cysteine (module M00021, complete in this genome)]
(1) L-Serine <=> O-Acetyl-L-serine. L-Serine + Acetyl-CoA <=> O-Acetyl-L-serine + CoA (R00586, EC 2.3.1.30). Catalysed by serine O-acetyltransferase: cysE (NCTC12972_01222).
(2) O-Acetyl-L-serine + Hydrogen sulfide => L-Cysteine. O-Acetyl-L-serine + Hydrogen sulfide <=> L-Cysteine + Acetate (R00897, EC 2.5.1.47). Catalysed by cysteine synthase: cysK1 (NCTC12972_01221).

[Cysteine biosynthesis, methionine => cysteine (module M00609, partly present)]
(1) L-Methionine => S-Adenosyl-L-methionine. Orthophosphate + Diphosphate + S-Adenosyl-L-methionine <=> ATP + L-Methionine + H2O (R00177, EC 2.5.1.6). Catalysed by S-adenosylmethionine synthetase: metK (NCTC12972_00810).
(2) S-Adenosyl-L-methionine => S-Adenosyl-L-homocysteine. Reaction R10404. No gene is listed for this step.
(3) S-Adenosyl-L-homocysteine => S-Ribosyl-L-homocysteine. S-Adenosyl-L-homocysteine + H2O <=> S-Ribosyl-L-homocysteine + Adenine (R00194, EC 3.2.2.9). Catalysed by adenosylhomocysteine nucleosidase: mtnN (NCTC12972_01967).
(4) S-Ribosyl-L-homocysteine => L-Homocysteine. S-Ribosyl-L-homocysteine <=> (S)-4,5-Dihydroxypentane-2,3-dione + L-Homocysteine (R01291, EC 4.4.1.21). Catalysed by S-ribosylhomocysteine lyase: luxS (NCTC12972_01972).
(5) L-Homocysteine => L-Cystathionine. Reaction R10305. No gene is listed for this step.
(6) L-Cystathionine <=> L-Cysteine. Reaction R01001. No gene is listed for this step.

[Further reactions]
- 5'-Methylthioadenosine => 5-Methylthio-D-ribose. 5'-Methylthioadenosine + H2O <=> Adenine + 5-Methylthio-D-ribose (R01401, EC 3.2.2.9). Catalysed by adenosylhomocysteine nucleosidase: mtnN.
- 5'-Methylthioadenosine => S-Methyl-5-thio-D-ribose 1-phosphate. 5'-Methylthioadenosine + Orthophosphate <=> Adenine + S-Methyl-5-thio-D-ribose 1-phosphate (R01402, EC 2.4.2.28). Catalysed by purine-nucleoside/S-methyl-5'-thioadenosine phosphorylase / adenosine deaminase: yfiH (NCTC12972_00615).
- Methanethiol => L-Methionine. O-Acetyl-L-homoserine + Methanethiol <=> L-Methionine + Acetate (R00651, EC 2.5.1.49). Catalysed by O-acetylhomoserine (thiol)-lyase: mdeA (NCTC12972_01550).
- L-Homoserine => O-Acetyl-L-homoserine. Acetyl-CoA + L-Homoserine <=> CoA + O-Acetyl-L-homoserine (R01776, EC 2.3.1.31). Catalysed by homoserine O-acetyltransferase/O-succinyltransferase: metX.
- O-Acetyl-L-homoserine => L-Homocysteine. O-Acetyl-L-homoserine + Hydrogen sulfide <=> L-Homocysteine + Acetate (R01287, EC 2.5.1.49). Catalysed by O-acetylhomoserine (thiol)-lyase: mdeA.
- O-Acetyl-L-homoserine => L-Homocysteine. O-Acetyl-L-homoserine + Thiosulfate + Thioredoxin + H+ <=> L-Homocysteine + Sulfite + Thioredoxin disulfide + Acetate (R02026). Catalysed by O-acetylhomoserine (thiol)-lyase: mdeA.
- 2-Oxobutanoate <=> (S)-2-Aminobutanoate. (S)-2-Aminobutanoate + 2-Oxoglutarate <=> 2-Oxobutanoate + L-Glutamate (R10991, EC 2.6.1.42). Catalysed by branched-chain amino acid aminotransferase: ilvE (NCTC12972_00413).
- L-Cysteine <=> Pyruvate. L-Cysteine + H2O <=> Hydrogen sulfide + Pyruvate + Ammonia (R00782, EC 4.4.1.13). Catalysed by cysteine-S-conjugate beta-lyase: patB.
- 3-Sulfino-L-alanine => 3-Sulfinylpyruvate. 3-Sulfino-L-alanine + 2-Oxoglutarate <=> 3-Sulfinylpyruvate + L-Glutamate (R02619, EC 2.6.1.1). Catalysed by aspartate aminotransferase: NCTC12972_01503.
- Mercaptopyruvate => 3-Mercaptolactate. 3-Mercaptolactate + NAD+ <=> Mercaptopyruvate + NADH + H+ (R03104, EC 1.1.1.27). Catalysed by L-lactate dehydrogenase: ldh2 (NCTC12972_00591).
- Mercaptopyruvate => Pyruvate. Mercaptopyruvate + Thioredoxin <=> Hydrogen sulfide + Pyruvate + Thioredoxin disulfide (R03105, EC 2.8.1.2). Catalysed by thiosulfate/3-mercaptopyruvate sulfurtransferase: sseA (NCTC12972_00088).
- L-Cysteine <=> Mercaptopyruvate. L-Cysteine + 2-Oxoglutarate <=> Mercaptopyruvate + Glutamate (R00896, EC 2.6.1.1). Catalysed by aspartate aminotransferase: NCTC12972_01503.
- L-Cysteate <=> 3-Sulfopyruvate. L-Cysteate + 2-Oxoglutarate <=> 3-Sulfopyruvate + L-Glutamate (R02433, EC 2.6.1.1). Catalysed by aspartate aminotransferase: NCTC12972_01503.
- L-Cystine => Thiocysteine. L-Cystine + H2O <=> Pyruvate + Ammonia + Thiocysteine (R02408, EC 4.4.1.13). Catalysed by cysteine-S-conjugate beta-lyase: patB.
- L-Serine => Dehydroalanine. L-Serine <=> Dehydroalanine + H2O (R00590, EC 4.3.1.17). Catalysed by L-serine dehydratase: tdcG (NCTC12972_01982).
- O-Phospho-L-serine <=> 3-Phosphonooxypyruvate. O-Phospho-L-serine + 2-Oxoglutarate <=> 3-Phosphonooxypyruvate + L-Glutamate (R04173, EC 2.6.1.52). Catalysed by phosphoserine aminotransferase: serC (NCTC12972_01953).
- 3-Phosphonooxypyruvate <=> 3-Phospho-D-glycerate. 3-Phospho-D-glycerate + NAD+ <=> 3-Phosphonooxypyruvate + NADH + H+ (R01513, EC 1.1.1.95). Catalysed by D-3-phosphoglycerate dehydrogenase / 2-oxoglutarate reductase: serA (NCTC12972_01954).
- O-Phospho-L-serine => L-Cysteine. O-Phospho-L-serine + Hydrogen sulfide <=> L-Cysteine + Orthophosphate (R07274, EC 2.5.1.47). Catalysed by cysteine synthase: cysK1.
- (2R)-3-Sulfolactate <=> 3-Sulfopyruvate. (2R)-3-Sulfolactate + NAD+ <=> 3-Sulfopyruvate + NADH + H+ (R07136, EC 1.1.1.37). Catalysed by malate dehydrogenase: mdh (NCTC12972_00315).

[Compounds on the reference map, across all species]
S-Adenosyl-L-methionine; S-Adenosyl-L-homocysteine; Pyruvate; L-Alanine; L-Aspartate; Glutathione; Sulfate; L-Serine; L-Methionine; Sulfite; L-Cysteine; 2-Oxobutanoate; L-Homocysteine; 5'-Methylthioadenosine; 3-Phospho-D-glycerate; L-Homoserine; Hydrogen sulfide; Methanethiol; L-Aspartate 4-semialdehyde; L-Cystine; L-Cysteate; 3-Sulfino-L-alanine; D-Cysteine; Mercaptopyruvate; O-Acetyl-L-serine; O-Phospho-L-serine; O-Acetyl-L-homoserine; O-Succinyl-L-homoserine; S-Adenosylmethioninamine; 4-Methylthio-2-oxobutanoic acid; 1-Aminocyclopropane-1-carboxylate; L-Homocystine; Thiocysteine; Dehydroalanine; L-Cystathionine; (S)-2-Aminobutanoate; L-Methionine S-oxide; 4-Phospho-L-aspartate; 5-Methylthio-D-ribose; N-Formylmethionine; 3-Phosphonooxypyruvate; S-Inosyl-L-homocysteine; S-Ribosyl-L-homocysteine; S-Methyl-5-thio-D-ribose 1-phosphate; S-Methyl-5-thio-D-ribulose 1-phosphate; Nicotianamine; Aminoacyl-L-methionine; S-Glutathionyl-L-cysteine; 3-Sulfinylpyruvate; 3-Sulfopyruvate; 3-Mercaptolactate; S-Sulfo-L-cysteine; Ethylene; 3-(Methylthio)propanoate; Sulfur dioxide; 1-Deoxy-D-xylulose 5-phosphate; HSO3-; (S)-3-Sulfolactate; (2R)-3-Sulfolactate; 1,2-Dihydroxy-5-(methylthio)pent-1-en-3-one; 2,3-Diketo-5-methylthiopentyl-1-phosphate; 2-Hydroxy-3-keto-5-methylthiopentenyl-1-phosphate; N-Acyl-L-homoserine lactone; 5'-S-Methyl-5'-thioinosine; gamma-L-Glutamyl-L-2-aminobutyrate; Ophthalmate; S-Methyl-1-thio-D-xylulose 5-phosphate

[Modules complete in this genome]
- Cysteine biosynthesis, serine => cysteine (M00021)
- Methionine biosynthesis, aspartate => homoserine => methionine (M00017)

[Related pathways]
- Glycolysis / Gluconeogenesis; Alanine, aspartate and glutamate metabolism; Glycine, serine and threonine metabolism; Valine, leucine and isoleucine biosynthesis; Taurine and hypotaurine metabolism; Glutathione metabolism; Pyruvate metabolism; Propanoate metabolism; Pantothenate and CoA biosynthesis; Terpenoid backbone biosynthesis; Sulfur metabolism
